Integrin signaling - Halichoeres trimaculatus (threespot wrasse)
KEGG pathway htc04518
Organism: Halichoeres trimaculatus (threespot wrasse) (Eukaryotes > Animals > Fishes > other Teleostei)
The steps and any description are KEGG's general ones. This genome's genes are matched to them by orthology.
Only part of this genome's gene assignments is listed here.

[Interactions and regulation (reference wiring, genes placed by orthology)]
  lamc3 group (lamc3, lamb4, lama2, lama1, lama3, lama5, lama4, lamb1a, lamb2l, lamb2, lamb3, lamc1, lamc2, 141804502 [LAMA3_5], 141810283 [LAMB1]) activates the complex of itgb1a/141804595 [ITGB1] + itga3b/141809732 [ITGA3].
  vcam1b activates the complex of itga9 + itgb1a/141804595 [ITGB1].
  fn1a activates the complex of itgb1a/141804595 [ITGB1] + itga5.
  fn1a activates the complex of itgav + itgb1a/141804595 [ITGB1].
  col1a1b group (col1a1b, col1a2, col2a1b, col2a1a, col4a5, col4a6, col4a3, col4a4, col4a2, col4a1, col6a4a, col6a1, col6a2, col6a3, col9a1b, col9a3, col9a2, col9a1c, col9a1a, 141809101 [COL1A], 141804301 [COL4A], 141804696 [COL4A], 141801252 [COL6A], 141808108 [COL6A]) activates the complex of itgb1a/141804595 [ITGB1] + itga1.
  lamc3 group activates the complex of itgb1a/141804595 [ITGB1] + itga1.
  col1a1b group activates the complex of itga2.2 + itgb1a/141804595 [ITGB1].
  lamc3 group activates the complex of itga2.2 + itgb1a/141804595 [ITGB1].
  chad activates the complex of itga2.2 + itgb1a/141804595 [ITGB1].
  reln activates the complex of itgb1a/141804595 [ITGB1] + itga3b/141809732 [ITGA3].
  thbs1b/thbs1a activates the complex of itgb1a/141804595 [ITGB1] + itga3b/141809732 [ITGA3].
  lamc3 group activates the complex of itgb1a/141804595 [ITGB1] + itga6a/141804175 [ITGA6].
  141805383 [TN] activates the complex of itga9 + itgb1a/141804595 [ITGB1].
  vcam1b activates the complex of itgb1a/141804595 [ITGB1] + itga4.
  fga/fgb/fgg activates the complex of 141785557 [ITGAM] + itgb2.
  fn1a activates the complex of itga8 + itgb1a/141804595 [ITGB1].
  vtnb/vtna activates the complex of itga8 + itgb1a/141804595 [ITGB1].
  141805383 [TN] activates the complex of itga8 + itgb1a/141804595 [ITGB1].
  fbn1 activates the complex of itgb1a/141804595 [ITGB1] + itga5.
  thbs1b/thbs1a activates the complex of itgb1a/141804595 [ITGB1] + itga5.
  vtnb/vtna activates the complex of itgav + itgb1a/141804595 [ITGB1].
  vtnb/vtna activates the complex of itgav + itgb3a/141785033 [ITGB3].
  fn1a activates the complex of itgav + itgb3a/141785033 [ITGB3].
  vwf activates the complex of itgav + itgb3a/141785033 [ITGB3].
  col1a1b group activates the complex of itga10 + itgb1a/141804595 [ITGB1].
  col1a1b group activates the complex of itga11b/141787652 [ITGA11] + itgb1a/141804595 [ITGB1].
  lamc3 group activates the complex of itgb1a/141804595 [ITGB1] + itga7.
  lamc3 group activates the complex of itga6a/141804175 [ITGA6] + itgb4.
  fn1a activates itga4.
  fn1a activates the complex of itgb1a/141804595 [ITGB1] + itga4.
  thbs1b/thbs1a activates the complex of itgb1a/141804595 [ITGB1] + itga4.
  vcam1b activates itga4.
  fga/fgb/fgg activates itgb2.
  vcam1b activates itgb2.
  fga/fgb/fgg activates itgb2.
  The complex of npnta/141784365 [NPNT] + frem1a group (frem1a, frem1b, frem2a, 141797730 [FREM1_2]) + fras1 activates the complex of itga8 + itgb1a/141804595 [ITGB1].
  fn1a activates itgb3a/141785033 [ITGB3].
  vwf activates itgb3a/141785033 [ITGB3].
  thbs1b/thbs1a activates itgb3a/141785033 [ITGB3].
  fga/fgb/fgg activates itgb3a/141785033 [ITGB3].
  thbs1b/thbs1a activates the complex of itgav + itgb3a/141785033 [ITGB3].
  vtnb/vtna activates the complex of itgav + itgb5.
  fga/fgb/fgg activates the complex of itgav + itgb3a/141785033 [ITGB3].
  tgfb1a activates the complex of itgav + itgb5.
  fn1a activates itgb2.
  vtnb/vtna activates itgb3a/141785033 [ITGB3].
  fn1a activates the complex of itgb6 + itgav.
  141805383 [TN] activates the complex of itgb6 + itgav.
  fn1a activates the complex of itgb8 + itgav.
  tgfb1a activates the complex of itgb6 + itgav.
  tgfb1a activates the complex of itgb8 + itgav.
  chad group (lamc3, chad, col1a1b, col1a2, col2a1b, col2a1a, col4a5, col4a6, col4a3, col4a4, col4a2, col4a1, col6a4a, col6a1, col6a2, col6a3, col9a1b, col9a3, col9a2, col9a1c, col9a1a, frem1a, frem1b, frem2a, fbn1, fga, fgb, fgg, lamb4, fn1a, npnta, lama2, lama1, lama3, lama5, lama4, lamb1a, lamb2l, lamb2, lamb3, lamc1, lamc2, reln, tgfb1a, thbs1b, thbs1a, vcam1b, vtnb, vtna, vwf, fras1, 141809101 [COL1A], 141804301 [COL4A], 141804696 [COL4A], 141801252 [COL6A], 141808108 [COL6A], 141797730 [FREM1_2], 141784365 [NPNT], 141805383 [TN], 141804502 [LAMA3_5], 141810283 [LAMB1], 141795603 [CDH1]) activates the complex of itgb1a group (itgb1a, itgb2, itgb3a, itgb4, itgb5, itgb6, itgb8, 141804595 [ITGB1], 141785033 [ITGB3]) + itga11b group (itga11b, itga6a, itga1, itga2.2, itga3b, itga4, itga5, itga7, itga9, itgav, itga10, itga8, 141787652 [ITGA11], 141804175 [ITGA6], 141809732 [ITGA3], 141804002 [ITGAL], 141785557 [ITGAM]).
  The complex of itgb1a group + itga11b group activates flna, tln2b/tln1/141787447 [TLN], pxnb/pxna, actn4/actn1, fermt3b, the complex of parvg/parvaa/parvb + lims1/141808747 [LIMS1_2] + ilk/141797540 [ILK] and src/141796679 [SRC].
  pxnb/pxna activates actb1/actb2/141790945 [ACTB_G1].
  tln2b/tln1/141787447 [TLN] activates actb1/actb2/141790945 [ACTB_G1].
  flna activates actb1/actb2/141790945 [ACTB_G1].
  The complex of parvg/parvaa/parvb + lims1/141808747 [LIMS1_2] + ilk/141797540 [ILK] activates actb1/actb2/141790945 [ACTB_G1] and arhgef6.
  arhgef6 activates rac3b/141807915 [RAC2] and 141802785 [CDC42].
  141802785 [CDC42] indirectly activates actb1/actb2/141790945 [ACTB_G1].
  rac3b/141807915 [RAC2] indirectly activates actb1/actb2/141790945 [ACTB_G1].
  actn4/actn1 activates actb1/actb2/141790945 [ACTB_G1].
  src/141796679 [SRC] activates pik3r3b group (pik3r3b, pik3r2, pik3r1, pik3ca, pik3cb, pik3cd, 141788575 [PIK3R1_2_3], 141789959 [PIK3R1_2_3], 141804376 [PIK3R1_2_3], 141804119 [PIK3CA_B_D], 141811081 [PIK3CA_B_D]).
  pik3r3b group indirectly activates akt3a group (akt3a, akt2, akt1, akt3b, 141791569 [AKT]).
  akt3a group activates mtor by phosphorylation.
  ilk/141797540 [ILK] inhibits gsk3ba by phosphorylation.
  ilk/141797540 [ILK] activates akt3a group by phosphorylation.
  gsk3ba inhibits ctnnb1/141802772 [CTNNB1] by phosphorylation.
  ctnnb1/141802772 [CTNNB1] indirectly activates ccnd1 group (ccnd1, ccnd2a, ccndx, ccnd3, 141797162 [CCND1], 141810858 [CCND2]).
  egf group (egf, vegfd, vegfc, hgfb, hgfa, igf1, pdgfab, pdgfba, pgfb, pdgfc, pdgfd, vegfba, vegfaa, vegfab, 141786032 [VEGFC_D], 141787161 [PDGFA], 141801888 [PGF]) activates egfra group (egfra, erbb2, kdrl, flt1, flt4, igf1rb, igf1ra, kdr, met, pdgfra, pdgfrb, 141807370 [EGFR], 141791488 [PDGFRB]).

[Genes]
  pik3ca (141788832): phosphatidylinositol-4,5-bisphosphate 3-kinase catalytic subunit alpha/beta/delta [K00922; EC 2.7.1.153]
  pik3cb (141797745): phosphatidylinositol-4,5-bisphosphate 3-kinase catalytic subunit alpha/beta/delta [K00922; EC 2.7.1.153]
  pik3cd (141799041): phosphatidylinositol-4,5-bisphosphate 3-kinase catalytic subunit alpha/beta/delta [K00922; EC 2.7.1.153]
  141804119: phosphatidylinositol-4,5-bisphosphate 3-kinase catalytic subunit alpha/beta/delta [K00922; EC 2.7.1.153]
  141811081: phosphatidylinositol-4,5-bisphosphate 3-kinase catalytic subunit alpha/beta/delta [K00922; EC 2.7.1.153]
  ctnnb1 (141800257): catenin beta 1 [K02105]
  141802772: catenin beta 1 [K02105]
  141788575: phosphoinositide-3-kinase regulatory subunit alpha/beta/delta [K02649]
  pik3r3b (141789479): phosphoinositide-3-kinase regulatory subunit alpha/beta/delta [K02649]
  141789959: phosphoinositide-3-kinase regulatory subunit alpha/beta/delta [K02649]
  141804376: phosphoinositide-3-kinase regulatory subunit alpha/beta/delta [K02649]
  pik3r2 (141804899): phosphoinositide-3-kinase regulatory subunit alpha/beta/delta [K02649]
  pik3r1 (141805236): phosphoinositide-3-kinase regulatory subunit alpha/beta/delta [K02649]
  gsk3ba (141808289): glycogen synthase kinase 3 beta [K03083; EC 2.7.11.26]
  vwf (141796800): (RefSeq) von Willebrand factor [K03900]
  fga (141784300): fibrinogen alpha chain [K03903]
  fgb (141784216): fibrinogen beta chain [K03904]
  fgg (141810678): fibrinogen gamma chain [K03905]
  egf (141793171): epidermal growth factor [K04357]
  141787161: platelet-derived growth factor subunit A [K04359]
  pdgfab (141809014): platelet-derived growth factor subunit A [K04359]
  egfra (141804103): epidermal growth factor receptor [K04361; EC 2.7.10.1]
  141807370: epidermal growth factor receptor [K04361; EC 2.7.10.1]
  pdgfra (141789309): platelet-derived growth factor receptor alpha [K04363; EC 2.7.10.1]
  141802785: cell division control protein 42 homolog [K04393]
  flna (141799883): filamin-A [K04437]
  141791569: RAC serine/threonine-protein kinase [K04456; EC 2.7.11.1]
  akt3a (141794677): RAC serine/threonine-protein kinase [K04456; EC 2.7.11.1]
  akt2 (141797618): RAC serine/threonine-protein kinase [K04456; EC 2.7.11.1]
  akt1 (141806291): RAC serine/threonine-protein kinase [K04456; EC 2.7.11.1]
  akt3b (141807132): RAC serine/threonine-protein kinase [K04456; EC 2.7.11.1]
  ccnd1 (141788331): G1/S-specific cyclin-D1 [K04503]
  141797162: G1/S-specific cyclin-D1 [K04503]
  erbb2 (141784973): receptor tyrosine-protein kinase erbB-2 [K05083; EC 2.7.10.1]
  igf1rb (141788322): insulin-like growth factor 1 receptor [K05087; EC 2.7.10.1]
  igf1ra (141796115): insulin-like growth factor 1 receptor [K05087; EC 2.7.10.1]
  141791488: platelet-derived growth factor receptor beta [K05089; EC 2.7.10.1]
  pdgfrb (141793314): platelet-derived growth factor receptor beta [K05089; EC 2.7.10.1]
  kdrl (141793392): FMS-like tyrosine kinase 1 [K05096; EC 2.7.10.1]
  flt1 (141807398): FMS-like tyrosine kinase 1 [K05096; EC 2.7.10.1]
  flt4 (141793699): FMS-like tyrosine kinase 4 [K05097; EC 2.7.10.1]
  kdr (141789235): kinase insert domain protein receptor [K05098; EC 2.7.10.1]
  met (141796696): proto-oncogene tyrosine-protein kinase Met [K05099; EC 2.7.10.1]
  vegfba (141793643): vascular endothelial growth factor A [K05448]
  vegfaa (141801294): vascular endothelial growth factor A [K05448]
  vegfab (141801811): vascular endothelial growth factor A [K05448]
  141786032: vascular endothelial growth factor C/D [K05449]
  vegfd (141787897): vascular endothelial growth factor C/D [K05449]
  vegfc (141810156): vascular endothelial growth factor C/D [K05449]
  pdgfc (141793561): platelet derived growth factor C/D [K05450]
  pdgfd (141797457): platelet derived growth factor C/D [K05450]
  igf1 (141810609): insulin-like growth factor 1 [K05459]
  hgfb (141796421): hepatocyte growth factor [K05460]
  hgfa (141810681): hepatocyte growth factor [K05460]
  lamc1 (141803946): laminin, gamma 1 [K05635]
  lamb1a (141786650): laminin, beta 1 [K05636]
  141810283: laminin, beta 1 [K05636]
  lama2 (141801747): laminin, alpha 1/2 [K05637]
  lama1 (141807550): laminin, alpha 1/2 [K05637]
  141795603: cadherin-1-like [K05689]
  141790945: actin beta/gamma 1 [K05692]
  actb1 (141803016): actin beta/gamma 1 [K05692]
  actb2 (141809723): actin beta/gamma 1 [K05692]
  actn4 (141797420): actinin alpha 1/4 [K05699]
  actn1 (141806470): actinin alpha 1/4 [K05699]
  141796679: tyrosine-protein kinase Src [K05704; EC 2.7.10.2]
  src (141799483): tyrosine-protein kinase Src [K05704; EC 2.7.10.2]
  fn1a (141808812): fibronectin 1 [K05717]
  141804002: integrin alpha L [K05718]
  141804595: integrin beta 1 [K05719]
  itgb1a (141807350): integrin beta 1 [K05719]
  arhgef6 (141793300): Rho guanine nucleotide exchange factor 6 [K05729]
  pxnb (141790887): paxillin [K05760]
  pxna (141793763): paxillin [K05760]
  col1a1b (141784825): collagen type I alpha [K06236]
  col1a2 (141802960): collagen type I alpha [K06236]
  141809101: collagen type I alpha [K06236]
  col4a5 (141784242): collagen type IV alpha [K06237]
  col4a6 (141784243): collagen type IV alpha [K06237]
  col4a3 (141797502): collagen type IV alpha [K06237]
  col4a4 (141797503): collagen type IV alpha [K06237]
  141804301: collagen type IV alpha [K06237]
  141804696: collagen type IV alpha [K06237]
  col4a2 (141808189): collagen type IV alpha [K06237]
  col4a1 (141808190): collagen type IV alpha [K06237]
  col6a4a (141800210): collagen type VI alpha [K06238]
  141801252: collagen type VI alpha [K06238]
  col6a1 (141804480): collagen type VI alpha [K06238]
  col6a2 (141804660): collagen type VI alpha [K06238]
  141808108: collagen type VI alpha [K06238]
  col6a3 (141808318): collagen type VI alpha [K06238]
  lama3 (141788621): laminin, alpha 3/5 [K06240]
  lama5 (141799296): laminin, alpha 3/5 [K06240]
  141804502: laminin, alpha 3/5 [K06240]
  lama4 (141801893): laminin, alpha 4 [K06241]
  lamb2l (141799116): laminin, beta 2 [K06243]
  lamb2 (141799265): laminin, beta 2 [K06243]
  lamb3 (141788178): laminin, beta 3 [K06244]
  lamb4 (141786647): laminin, beta 4 [K06245]
  lamc2 (141803953): laminin, gamma 2 [K06246]
  lamc3 (141805311): laminin, gamma 3 [K06247]
  chad (141785348): chondroadherin [K06248]
  reln (141795997): reelin [K06249; EC 3.4.21.-]
  vtnb (141791606): vitronectin [K06251]
  vtna (141798387): vitronectin [K06251]
  141805383: tenascin-like isoform X1 [K06252]
  141787447: talin [K06271]
  tln2b (141796106): talin [K06271]
  tln1 (141805137): talin [K06271]
  ilk (141791799): integrin-linked kinase [K06272; EC 2.7.11.1]
  141797540: integrin-linked kinase [K06272; EC 2.7.11.1]
  parvg (141795998): parvin [K06275]
  parvaa (141796917): parvin [K06275]
  parvb (141797154): parvin [K06275]
  141785557: integrin alpha M [K06461]
  itgb2 (141808702): integrin beta 2 [K06464]
  itga1 (141805819): integrin alpha 1 [K06480]
  itga2.2 (141789820): integrin alpha 2 [K06481]
  itga3b (141784792): integrin alpha 3 [K06482]
  141809732: integrin alpha 3 [K06482]
  itga4 (141807920): integrin alpha 4 [K06483]
  itga5 (141799390): integrin alpha 5 [K06484]
  141804175: integrin alpha 6 [K06485]
  itga6a (141808161): integrin alpha 6 [K06485]
  itgav (141808119): integrin alpha V [K06487]
  141785033: integrin beta 3 [K06493]
  itgb3a (141810128): integrin beta 3 [K06493]
  itgb4 (141785016): integrin beta 4 [K06525]
  vcam1b (141789664): vascular cell adhesion molecule 1 [K06527]
  itga7 (141790433): integrin alpha 7 [K06583]
  itga8 (141801290): integrin alpha 8 [K06584]
  itga9 (141795112): integrin alpha 9 [K06585]
  itga10 (141801439): integrin alpha 10 [K06586]
  141787652: integrin alpha 11 [K06587]
  itga11b (141796658): integrin alpha 11 [K06587]
  itgb5 (141808057): integrin beta 5 [K06588]
  itgb6 (141788106): integrin beta 6 [K06589]
  itgb8 (141803565): integrin beta 8 [K06591]
  141784365: nephronectin [K06824]
  npnta (141785545): nephronectin [K06824]
  fbn1 (141787526): fibrillin 1 [K06825]
  mtor (141798971): serine/threonine-protein kinase mTOR [K07203; EC 2.7.11.1]
  141807915: Ras-related C3 botulinum toxin substrate 2 [K07860]
  rac3b (141784852): Ras-related C3 botulinum toxin substrate 3 [K07861]
  col9a1b (141795583): collagen type IX alpha [K08131]
  col9a3 (141799356): collagen type IX alpha [K08131]
  col9a2 (141802530): collagen type IX alpha [K08131]
  col9a1c (141803287): collagen type IX alpha [K08131]
  col9a1a (141808818): collagen type IX alpha [K08131]
  ccnd2a (141796773): G1/S-specific cyclin-D2 [K10151]
  ccndx (141810045): G1/S-specific cyclin-D2 [K10151]
  141810858: G1/S-specific cyclin-D2 [K10151]
  ccnd3 (141796721): G1/S-specific cyclin-D3 [K10152]
  tgfb1a (141798389): (RefSeq) transforming growth factor, beta 1a [K13375]
  thbs1b (141801782): thrombospondin 1 [K16857]
  thbs1a (141806871): thrombospondin 1 [K16857]
  141801888: placenta growth factor [K16859]
  pgfb (141806655): placenta growth factor [K16859]
  fermt3b (141793362): kindlin 3 [K17084]
  pdgfba (141800743): platelet-derived growth factor subunit B [K17386]
  col2a1b (141788033): collagen type II alpha [K19719]
  col2a1a (141799271): collagen type II alpha [K19719]
  lims1 (141788141): LIM and senescent cell antigen-like-containing domain protein 1/2 [K23354]
  141808747: LIM and senescent cell antigen-like-containing domain protein 1/2 [K23354]
  fras1 (141790677): extracelluar matrix protein FRAS1 [K23379]
  frem1a (141784394): FRAS1-related extracelluar matrix protein 1/2 [K23380]
  frem1b (141789272): FRAS1-related extracelluar matrix protein 1/2 [K23380]
  frem2a (141792022): FRAS1-related extracelluar matrix protein 1/2 [K23380]
  141797730: FRAS1-related extracelluar matrix protein 1/2 [K23380]
